Selenocysteinyl-tRNA(Sec) biosynthesis in Actinopolyspora biskrensis

Class: Aminoacyl-tRNA biosynthesis. Proteins placed by automatic annotation (unreviewed entries).

Sub-pathway: L-seryl-tRNA(Sec) from L-serine and tRNA(Sec)
Step 1 of 1: serine--tRNA ligase (EC 6.1.1.11). Genes: serS (FHR84_003736, A0A852Z3P9)
  tRNA(Ser) + L-serine + ATP = L-seryl-tRNA(Ser) + AMP + diphosphate + H(+) [RHEA:12292]
  tRNA(Sec) + L-serine + ATP = L-seryl-tRNA(Sec) + AMP + diphosphate + H(+) [RHEA:42580]

Sub-pathway: selenocysteinyl-tRNA(Sec) from L-seryl-tRNA(Sec) (bacterial route)
Step 1 of 1: L-seryl-tRNA(Sec) selenium transferase (EC 2.9.1.1). Genes: selA (FHR84_004511, A0A852ZGH6)
  L-seryl-tRNA(Sec) + selenophosphate + H(+) = L-selenocysteinyl-tRNA(Sec) + phosphate [RHEA:22728]
